Starch and sucrose metabolism - Brenneria goodwinii
KEGG pathway bgj00500
Organism: Brenneria goodwinii (Prokaryotes > Bacteria > Enterobacteria > Brenneria)
Projected from a reference pathway through KEGG orthologs, so not all of it need apply to this organism.
Only part of this genome's gene assignments is listed here.
Class: Metabolism > Carbohydrate metabolism

Glycogen biosynthesis, glucose-1P => glycogen/starch (module M00854, complete in this genome)
1) D-Glucose 1-phosphate => UDP-glucose. UTP + D-Glucose 1-phosphate <=> Diphosphate + UDP-glucose (R00289, EC 2.7.7.9). Catalysed by UTP--glucose-1-phosphate uridylyltransferase: AWC36_07980, AWC36_11540.
2) UDP-glucose => Amylose. Reaction R00292.
3) From the substrate of step 1: D-Glucose 1-phosphate => ADP-glucose. ATP + D-Glucose 1-phosphate <=> Diphosphate + ADP-glucose (R00948, EC 2.7.7.27). Catalysed by glucose-1-phosphate adenylyltransferase: glgC (AWC36_20455).
4) ADP-glucose => Amylose. ADP-glucose + Amylose <=> ADP + Amylose (R02421, EC 2.4.1.21). Catalysed by starch synthase: glgA (AWC36_20460).
5) Amylose <=> Starch (R02110, EC 2.4.1.18). Catalysed by 1,4-alpha-glucan branching enzyme: AWC36_20445.

Glycogen degradation, glycogen => glucose-6P (module M00855, complete in this genome)
1) Starch => D-Glucose 1-phosphate. Starch + Orthophosphate <=> Amylose + D-Glucose 1-phosphate (R02111, EC 2.4.1.1). Catalysed by glycogen phosphorylase: AWC36_20465, AWC36_20560; 4-alpha-glucanotransferase: malQ (AWC36_20565); glycogen debranching enzyme: AWC36_20450.
2) D-Glucose 1-phosphate <=> D-Glucose 6-phosphate (R08639, EC 5.4.2.2). Catalysed by phosphoglucomutase: AWC36_12015.

Further reactions
D-Glucose => D-Glucose 6-phosphate. ATP + D-Glucose <=> ADP + D-Glucose 6-phosphate (R00299, EC 2.7.1.2). Catalysed by glucokinase: glk (AWC36_18955).
alpha,alpha-Trehalose => D-Glucose. alpha,alpha-Trehalose + H2O <=> 2 D-Glucose (R00010, EC 3.2.1.28). Catalysed by alpha,alpha-trehalase: treA (AWC36_05605), treF (AWC36_06395).
D-Glucose 6-phosphate <=> D-Fructose 6-phosphate (R00771, EC 5.3.1.9). Catalysed by glucose-6-phosphate isomerase: pgi (AWC36_21270).
UDP-glucose + D-Glucose 6-phosphate => alpha,alpha'-Trehalose 6-phosphate. UDP-glucose + alpha-D-Glucose 6-phosphate <=> UDP + alpha,alpha'-Trehalose 6-phosphate (R02737, EC 2.4.1.15). Catalysed by trehalose 6-phosphate synthase: AWC36_06400.
alpha,alpha'-Trehalose 6-phosphate => alpha,alpha-Trehalose. alpha,alpha'-Trehalose 6-phosphate + H2O <=> alpha,alpha-Trehalose + Orthophosphate (R02778, EC 3.1.3.12). Catalysed by trehalose 6-phosphate phosphatase: AWC36_06405.
alpha,alpha-Trehalose => alpha,alpha'-Trehalose 6-phosphate. alpha,alpha-Trehalose + Protein N(pi)-phospho-L-histidine <=> alpha,alpha'-Trehalose 6-phosphate + Protein histidine (R02780, EC 2.7.1.201). Catalysed by sugar PTS system EIIA component: AWC36_14185.
Cellobiose => D-Glucose. Cellobiose + H2O <=> 2 D-Glucose (R00306, EC 3.2.1.21). Catalysed by beta-glucosidase: AWC36_00135, AWC36_04745, AWC36_15975.
Cellobiose => 6-Phospho-beta-D-glucosyl-(1,4)-D-glucose. Protein N(pi)-phospho-L-histidine + Cellobiose <=> Protein histidine + 6-Phospho-beta-D-glucosyl-(1,4)-D-glucose (R11172, EC 2.7.1.205). Catalysed by cellobiose PTS system EIIA component: AWC36_02775, AWC36_18790; cellobiose PTS system EIIB component: AWC36_18780; cellobiose PTS system EIIC component: AWC36_18785.
6-Phospho-beta-D-glucosyl-(1,4)-D-glucose => D-Glucose 6-phosphate + D-Glucose. 6-Phospho-beta-D-glucosyl-(1,4)-D-glucose + H2O <=> D-Glucose + D-Glucose 6-phosphate (R00839, EC 3.2.1.86). Catalysed by 6-phospho-beta-glucosidase: AWC36_00110, AWC36_00115, AWC36_05815, AWC36_15550, AWC36_18795, AWC36_21660.
Cellulose => Cellodextrin. Cellulose + H2O <=> Cellulose + Cellodextrin (R11307, EC 3.2.1.4). Catalysed by endoglucanase: AWC36_06835.
Cellodextrin => Cellobiose + D-Glucose. Cellodextrin + (n-2) H2O <=> (n-2) D-Glucose + Cellobiose (R02887, EC 3.2.1.21). Catalysed by beta-glucosidase: AWC36_00135, AWC36_04745, AWC36_15975.
Cellodextrin <=> Cellobiose (R11308, EC 3.2.1.4). Catalysed by endoglucanase: AWC36_06835.
Maltose => D-Glucose. Maltose + H2O <=> 2 D-Glucose (R00028, EC 3.2.1.20). Catalysed by alpha-glucosidase: AWC36_06680, AWC36_21720.
Maltose => Maltose 6'-phosphate. Protein N(pi)-phospho-L-histidine + Maltose <=> Protein histidine + Maltose 6'-phosphate (R04111, EC 2.7.1.208). Catalysed by sugar PTS system EIIA component: AWC36_14185; maltose/glucose PTS system EIICB component: AWC36_00250, AWC36_06650.
Maltose => D-Glucose + Amylose. Amylose + n D-Glucose <=> n Maltose (R05196, EC 2.4.1.25). Catalysed by 4-alpha-glucanotransferase: malQ.
Dextrin => D-Glucose. Dextrin + H2O <=> D-Glucose + Dextrin (R01791, EC 3.2.1.10). Catalysed by oligo-1,6-glucosidase: AWC36_15325, AWC36_21730.
Sucrose => D-Glucose + D-Fructose. Sucrose + H2O <=> D-Fructose + D-Glucose (R00801, EC 3.2.1.10, 3.2.1.20, 3.2.1.26). Catalysed by oligo-1,6-glucosidase: AWC36_15325, AWC36_21730; alpha-glucosidase: AWC36_06680, AWC36_21720; beta-fructofuranosidase: AWC36_06725, AWC36_06770, AWC36_13910, AWC36_16335.
D-Fructose => D-Fructose 6-phosphate. ATP + D-Fructose <=> ADP + D-Fructose 6-phosphate (R00760, EC 2.7.1.4). Catalysed by fructokinase: AWC36_06735, AWC36_16320.
Sucrose => Sucrose 6-phosphate. Sucrose + Protein N(pi)-phospho-L-histidine <=> Sucrose 6-phosphate + Protein histidine (R00811, EC 2.7.1.211). Catalysed by sucrose PTS system EIIBCA or EIIBC component: AWC36_13905, AWC36_16330.
Sucrose 6-phosphate => D-Fructose + D-Glucose 6-phosphate. Sucrose 6-phosphate + H2O <=> D-Fructose + D-Glucose 6-phosphate (R03921, EC 3.2.1.26). Catalysed by beta-fructofuranosidase: AWC36_06725, AWC36_06770, AWC36_13910, AWC36_16335.
Isomaltose => D-Glucose. Isomaltose + H2O <=> alpha-D-Glucose + D-Glucose (R01718, EC 3.2.1.10). Catalysed by oligo-1,6-glucosidase: AWC36_15325, AWC36_21730.
Sucrose => Levan + D-Glucose. D-Glucose + Levan <=> Sucrose + Levan (R05140, EC 2.4.1.10). Catalysed by levansucrase: AWC36_15980.
UDP-glucose => Cellulose. UDP-glucose + Cellulose <=> UDP + Cellulose (R02889, EC 2.4.1.12). Catalysed by cellulose synthase (UDP-forming): AWC36_12735, bcsA (AWC36_17860).
beta-D-Glucoside => D-Glucose. beta-D-Glucoside + H2O <=> D-Glucose + ROH (R03527, EC 3.2.1.21). Catalysed by beta-glucosidase: AWC36_00135, AWC36_04745, AWC36_15975.

Modules complete in this genome
Glycogen degradation, glycogen => glucose-6P (M00855)
Glycogen biosynthesis, glucose-1P => glycogen/starch (M00854)
